Pathway: beta-Alanine metabolism - Methylosinus sp. C49
KEGG pathway mecq00410
Organism: Methylosinus sp. C49 (Prokaryotes > Bacteria > Alphaproteobacteria > Methylosinus)
The steps and any description are KEGG's general ones. This genome's genes are matched to them by orthology.
Class: Metabolism > Metabolism of other amino acids

Reactions:
* Propenoyl-CoA <=> 3-Hydroxypropionyl-CoA. 3-Hydroxypropionyl-CoA <=> Propenoyl-CoA + H2O (R03045, EC 4.2.1.17). Catalysed by enoyl-CoA hydratase: MSC49_30920; 3-hydroxyacyl-CoA dehydrogenase / enoyl-CoA hydratase / 3-hydroxybutyryl-CoA epimerase: fadB (MSC49_35300).
* beta-Alanine => Pantothenate. ATP + (R)-Pantoate + beta-Alanine <=> AMP + Diphosphate + Pantothenate (R02473, EC 6.3.2.1). Catalysed by pantoate--beta-alanine ligase: panC2 (MSC49_33850).
* Spermidine => 1,3-Diaminopropane + 4-Aminobutyraldehyde. Spermidine + Oxygen + H2O <=> 1,3-Diaminopropane + 4-Aminobutyraldehyde + Hydrogen peroxide (R01914, EC 1.5.99.6). Catalysed by spermidine dehydrogenase: spdH (MSC49_13890).
